TRNA-queuosine biosynthesis in Candidatus Photodesmus katoptron Akat1

Class: tRNA modification. Proteins placed by automatic annotation (unreviewed entries).

Member: tRNA-guanosine(34) preQ1 transglycosylase (EC 2.4.2.29). Genes: tgt (O1U_0408, S3DJQ3)
  7-aminomethyl-7-carbaguanine + guanosine(34) in tRNA = 7-aminomethyl-7-carbaguanosine(34) in tRNA + guanine [RHEA:24104]
Member: S-adenosylmethionine:tRNA ribosyltransferase-isomerase (EC 2.4.99.17). Genes: queA (O1U_0409, S3E184)
  7-aminomethyl-7-carbaguanosine(34) in tRNA + S-adenosyl-L-methionine = epoxyqueuosine(34) in tRNA + adenine + L-methionine + 2 H(+) [RHEA:32155]
